Hydrolases: acting on acid anhydrides (EC 3.6) in the metabolic network seed_Opt158879_1 of Staphylococcus aureus (strain N315)

- P1,P4-bis(5'-uridyl)-tetraphosphate uridylohydrolase (rxn00714): P(1),P(4)-bis(uridin-5'-yl) tetraphosphate + H2O => UTP + UMP + 6 H(+) [cytoplasm]. Genes: peg.1707. EC 3.6.1.17
- Teichoic acid (unsubstituted) export (rxn10194): all-trans-undecaprenyl phosphate + glycerol teichoic acid (n=45), linked, unsubstituted <=> Peptidoglycan polymer (n-1 subunits) + Prenol-45n teichoic acid [cytoplasm]. Genes: (peg.1739 and peg.1740) or (peg.608 and peg.609). EC 3.6.3.40
- Teichoic acid (glucose substituted) export (rxn10195): Prenol-45n teichoic acid-glucose substituted + Peptidoglycan polymer (n-1 subunits) <=> all-trans-undecaprenyl phosphate + glycerol teichoic acid (n=45), linked, glucose substituted [cytoplasm]. Genes: (peg.1739 and peg.1740) or (peg.608 and peg.609). EC 3.6.3.40
- Teichoic acid (D-alanine substituted) export (rxn10196): Prenol-45n teichoic acid-alanine substituted + Peptidoglycan polymer (n-1 subunits) <=> all-trans-undecaprenyl phosphate + glycerol teichoic acid (n=45), linked, D-ala substituted [cytoplasm]. Genes: (peg.1739 and peg.1740) or (peg.608 and peg.609). EC 3.6.3.40
- diphosphate phosphohydrolase (rxn00001): diphosphate + H2O => H(+) + 2 phosphate [cytoplasm]. Genes: peg.1788. EC 3.6.1.1
- Phosphoribosyl-ATP pyrophosphohydrolase (rxn02834): 1-(5-phospho-beta-D-ribosyl)-ATP + H2O => diphosphate + H(+) + 1-(5-phospho-beta-D-ribosyl)-5'-AMP [cytoplasm]. Genes: peg.2552. EC 3.6.1.31
- UDP-glucose glucophosphohydrolase (rxn00212): UDP-alpha-D-glucose + H2O => UMP + alpha-D-glucose 1-phosphate + 2 H(+) [cytoplasm]. Genes: peg.806. EC 3.6.1.45, 3.6.1.8, 3.6.1.9
- ATP phosphohydrolase (rxn00062): ATP + H2O => ADP + H(+) + phosphate [cytoplasm]. EC 3.6.4.13, 5.6.2.4, 3.6.4.12, 5.6.2.3
- undecaprenyl-diphosphate phosphohydrolase (rxn03901): di-trans,octa-cis-undecaprenyl diphosphate + H2O => all-trans-undecaprenyl phosphate + H(+) + phosphate [cytoplasm]. Genes: peg.654. EC 3.6.1.27
- ADP-ribose ribophosphohydrolase (rxn00775): ADP-beta-D-ribose + H2O => alpha-D-ribofuranose 5-phosphate + AMP + 2 H(+) [cytoplasm]. Genes: peg.1375. EC 3.6.1.13, 3.6.1.53
- 3-Phospho-D-glyceroyl phosphate phosphohydrolase (rxn01103): (2R)-3-phospho-glyceroyl phosphate + H2O => H(+) + (2R)-3-phosphoglycerate + phosphate [cytoplasm]. Genes: peg.1279. EC 3.6.1.7
- Acetyl phosphate phosphohydrolase (rxn00227): acetyl phosphate + H2O => H(+) + acetate + phosphate [cytoplasm]. Genes: peg.1279. EC 3.6.1.7
